Organism: Malus domestica
Source: MapMan bin assignment (PLAZA 5.0)

Genes assigned to this bin (3):
- MD04G1229600
- MD08G1103900
- MD15G1085100

MapMan bin: Cellular respiration > tricarboxylic acid cycle > succinate dehydrogenase complex > components > component SDH5
Identifier: 2.3.6.1.5
Parent bin: Cellular respiration > tricarboxylic acid cycle > succinate dehydrogenase complex > components
